Biosynthesis of various antibiotics - Acinetobacter calcoaceticus
KEGG pathway acal00998
Organism: Acinetobacter calcoaceticus (Prokaryotes > Bacteria > other Gammaproteobacteria > Acinetobacter)
Genes are placed on KEGG's reference pathway by orthology. The organism may not use every step.
Class: Metabolism > Biosynthesis of other secondary metabolites

## Reactions
- Anthraniloyl-CoA => 2-Methylquinolin-4-ol. Anthraniloyl-CoA + 2 Malonyl-CoA <=> 2-Methylquinolin-4-ol + 3 CO2 + 3 CoA (R12049, EC 2.3.1.-). Catalysed by acyl carrier protein: BUM88_03895, BUM88_02510, BUM88_02515.
- O-Phospho-L-serine => N-[(2S)-2-Amino-2-carboxyethyl]-L-glutamate. O-Phospho-L-serine + L-Glutamate <=> N-[(2S)-2-Amino-2-carboxyethyl]-L-glutamate + Orthophosphate (R11705, EC 2.5.1.140). Catalysed by N-(2-amino-2-carboxyethyl)-L-glutamate synthase: BUM88_11495.
- N-[(2S)-2-Amino-2-carboxyethyl]-L-glutamate => L-2,3-Diaminopropanoate. N-[(2S)-2-Amino-2-carboxyethyl]-L-glutamate + NAD+ + H2O <=> 2-Oxoglutarate + L-2,3-Diaminopropanoate + NADH + H+ (R11655, EC 1.5.1.51). Catalysed by N-[(2S)-2-amino-2-carboxyethyl]-L-glutamate dehydrogenase: BUM88_11500.
